Murein Recycling in Vibrio tasmaniensis LGP32
Subsystem of EMBL GEMs Vibrio tasmaniensis LGP32, a genome-scale metabolic model of Vibrio tasmaniensis LGP32. It holds 31 reactions and 30 genes.
The model file names no subsystems; reactions are grouped by the subsystem or pathway that their identifiers have in BiGG, VMH, KEGG or MetaCyc, so a group may be only a fragment of its pathway.

1. Murein D,D-endopeptidase (murein3px4p) (periplasm)
   H2O + Two disacharide linked murein units, tripeptide crosslinked tetrapeptide (A2pm->D-ala) (middle of chain) → Two linked disacharide tetrapeptide and tripeptide murein units (uncrosslinked, middle of chain)  (periplasm)
   Genes: WP_012603294.1 or WP_012604708.1

2. Murein lytic transglycosylase (murein4p3p) (periplasm)
   Two linked disacharide tetrapeptide and tripeptide murein units (uncrosslinked, middle of chain) → N-Acetyl-D-glucosamine(anhydrous)N-Acetylmuramyl-tripeptide + N-Acetyl-D-glucosamine(anhydrous)N-Acetylmuramyl-tetrapeptide  (periplasm)
   Genes: mltA or WP_012603289.1 or WP_012603473.1 or WP_012604589.1 or WP_012604843.1 or WP_041472746.1

3. N-Acetyl-D-glucosamine(anhydrous)N-Acetylmuramyl-tripeptide amidase (periplasm)
   N-Acetyl-D-glucosamine(anhydrous)N-Acetylmuramyl-tripeptide + H2O → L-alanine-D-glutamate-meso-2,6-diaminoheptanedioate + N-Acetyl-D-glucosamine(anhydrous)N-Acetylmuramic acid  (periplasm)
   Genes: WP_012603106.1

4. Tripeptide (LalaDgluMdap) transport via ABC system (periplasm)
   ATP [cytosol] + H2O [cytosol] + L-alanine-D-glutamate-meso-2,6-diaminoheptanedioate [periplasm] → L-alanine-D-glutamate-meso-2,6-diaminoheptanedioate [cytosol] + ADP [cytosol] + H+ [cytosol] + Phosphate [cytosol]
   Genes: (WP_009848638.1 and WP_012603542.1 and WP_012603543.1 and WP_012603544.1 and WP_086017864.1) or (WP_012603542.1 and WP_012603543.1 and WP_012603544.1 and WP_041473177.1 and WP_086017864.1)

5. L-alanyl-gamma-D-glutamyl-meso-diaminopimelate hydrolase
   L-alanine-D-glutamate-meso-2,6-diaminoheptanedioate + H2O → Meso-2,6-Diaminoheptanedioate + L-alanine-D-glutamate  (cytosol)
   Genes: WP_012601122.1

6. L-alanyl-gamma-glutamate epimerase, EC 5.1.1.20
   L-alanine-D-glutamate ⇌ L-alanine-L-glutamate  (cytosol)
   Genes: WP_012601097.1

7. L-alanyl-gamma-L-glutamate peptidase, EC 3.4.13.18
   L-alanine-L-glutamate + H2O → L-Alanine + L-Glutamate  (cytosol)
   Genes: WP_012604655.1

8. UDP-N-acetylmuramate:L-alanyl-gamma-D-glutamyl-meso-diaminopimelate ligase
   L-alanine-D-glutamate-meso-2,6-diaminoheptanedioate + ATP + UDP-N-acetylmuramate → ADP + H+ + Phosphate + UDP-N-acetylmuramoyl-L-alanyl-D-gamma-glutamyl-meso-2,6-diaminopimelate  (cytosol)
   Genes: WP_012604878.1

9. GlcNAc-anhMurNAc transport in via proton symport (periplasm)
   N-Acetyl-D-glucosamine(anhydrous)N-Acetylmuramic acid [periplasm] + H+ [periplasm] → N-Acetyl-D-glucosamine(anhydrous)N-Acetylmuramic acid [cytosol] + H+ [cytosol]
   Genes: OCV30_RS03745

10. N-Acetyl-D-glucosamine(anhydrous)N-Acetylmuramyl beta -1,4-N-acetylglucosaminidase
   N-Acetyl-D-glucosamine(anhydrous)N-Acetylmuramic acid + H2O → N-Acetyl-D-glucosamine + 1,6-anhydrous-N-Acetylmuramate  (cytosol)
   Genes: WP_012603284.1

11. N-acetylglucosamine kinase, EC 2.7.1.59
   N-Acetyl-D-glucosamine + ATP → N-Acetyl-D-glucosamine 6-phosphate + ADP + H+  (cytosol)
   Genes: nagK

12. 1,6-anhydrous-N-Acetylmuramate kinase
   1,6-anhydrous-N-Acetylmuramate + ATP + H2O → N-acetylmuramate 6-phosphate + ADP + H+  (cytosol)
   Genes: WP_041472739.1

13. GlcNAc-anhMurNAc tripeptide transport in via proton symport (periplasm)
   N-Acetyl-D-glucosamine(anhydrous)N-Acetylmuramyl-tripeptide [periplasm] + H+ [periplasm] → N-Acetyl-D-glucosamine(anhydrous)N-Acetylmuramyl-tripeptide [cytosol] + H+ [cytosol]
   Genes: OCV30_RS03745

14. N-Acetyl-D-glucosamine(anhydrous)N-Acetylmuramyl-tripeptide amidase
   N-Acetyl-D-glucosamine(anhydrous)N-Acetylmuramyl-tripeptide + H2O → L-alanine-D-glutamate-meso-2,6-diaminoheptanedioate + N-Acetyl-D-glucosamine(anhydrous)N-Acetylmuramic acid  (cytosol)
   Genes: WP_012604741.1

15. N-Acetyl-D-glucosamine(anhydrous)N-Acetylmuramyl-tripeptide beta -1,4-N-acetylglucosaminidase
   N-Acetyl-D-glucosamine(anhydrous)N-Acetylmuramyl-tripeptide + H2O → N-Acetyl-D-glucosamine + 1,6-anhydrous-N-Acetylmuramyl-tripeptide  (cytosol)
   Genes: WP_012603284.1

16. Anhydrous-N-Acetylmuramyl-tripeptide amidase
   1,6-anhydrous-N-Acetylmuramyl-tripeptide + H2O → L-alanine-D-glutamate-meso-2,6-diaminoheptanedioate + 1,6-anhydrous-N-Acetylmuramate  (cytosol)
   Genes: WP_012604741.1

17. N-Acetyl-D-glucosamine(anhydrous)N-Acetylmuramyl-tetrapeptide amidase (periplasm)
   N-Acetyl-D-glucosamine(anhydrous)N-Acetylmuramyl-tetrapeptide + H2O → L-alanine-D-glutamate-meso-2,6-diaminoheptanedioate-D-alanine + N-Acetyl-D-glucosamine(anhydrous)N-Acetylmuramic acid  (periplasm)
   Genes: WP_012603106.1

18. Tetrapeptide (LalaDgluMdapDala) transport via ABC system (periplasm)
   ATP [cytosol] + H2O [cytosol] + L-alanine-D-glutamate-meso-2,6-diaminoheptanedioate-D-alanine [periplasm] → L-alanine-D-glutamate-meso-2,6-diaminoheptanedioate-D-alanine [cytosol] + ADP [cytosol] + H+ [cytosol] + Phosphate [cytosol]
   Genes: WP_009848638.1 and WP_012603542.1 and WP_012603543.1 and WP_012603544.1 and WP_086017864.1

19. UDP-N-acetylmuramate:L-alanyl-gamma-D-glutamyl-meso-diaminopimelate-D-alanine ligase
   L-alanine-D-glutamate-meso-2,6-diaminoheptanedioate-D-alanine + ATP + UDP-N-acetylmuramate → ADP + H+ + Phosphate + UDP-N-acetylmuramoyl-L-alanyl-D-gamma-glutamyl-meso-2,6-diaminopimelate-D-alanine  (cytosol)
   Genes: WP_012604878.1

20. UDP-N-acetylmuramoyl-L-alanyl-D-gamma-glutamyl-meso-2,6-diaminopimelate-D-alanine L,D-carboxypeptidase
   H2O + UDP-N-acetylmuramoyl-L-alanyl-D-gamma-glutamyl-meso-2,6-diaminopimelate-D-alanine → D-Alanine + UDP-N-acetylmuramoyl-L-alanyl-D-gamma-glutamyl-meso-2,6-diaminopimelate  (cytosol)

21. GlcNAc-anhMurNAc tetrapeptide transport in via proton symport (periplasm)
   N-Acetyl-D-glucosamine(anhydrous)N-Acetylmuramyl-tetrapeptide [periplasm] + H+ [periplasm] → N-Acetyl-D-glucosamine(anhydrous)N-Acetylmuramyl-tetrapeptide [cytosol] + H+ [cytosol]
   Genes: OCV30_RS03745

22. N-Acetyl-D-glucosamine(anhydrous)N-Acetylmuramyl-tetrapeptide amidase
   N-Acetyl-D-glucosamine(anhydrous)N-Acetylmuramyl-tetrapeptide + H2O → L-alanine-D-glutamate-meso-2,6-diaminoheptanedioate-D-alanine + N-Acetyl-D-glucosamine(anhydrous)N-Acetylmuramic acid  (cytosol)
   Genes: WP_012604741.1

23. N-Acetyl-D-glucosamine(anhydrous)N-Acetylmuramyl-tetrapeptide beta -1,4-N-acetylglucosaminidase
   N-Acetyl-D-glucosamine(anhydrous)N-Acetylmuramyl-tetrapeptide + H2O → N-Acetyl-D-glucosamine + 1,6-anhydrous-N-Acetylmuramyl-tetrapeptide  (cytosol)
   Genes: WP_012603284.1

24. Anhydrous-N-Acetylmuramyl-tetrapeptide amidase
   1,6-anhydrous-N-Acetylmuramyl-tetrapeptide + H2O → L-alanine-D-glutamate-meso-2,6-diaminoheptanedioate-D-alanine + 1,6-anhydrous-N-Acetylmuramate  (cytosol)
   Genes: WP_012604741.1

25. Murein D,D-endopeptidase (murein5px4p) (periplasm)
   H2O + Two disacharide linked murein units, pentapeptide crosslinked tetrapeptide (A2pm->D-ala) (middle of chain) → Two linked disacharide pentapeptide and tetrapeptide murein units (uncrosslinked, middle of chain)  (periplasm)
   Genes: WP_012603294.1 or WP_012604708.1

26. Murein D,D-endopeptidase (murein4px4px4p) (periplasm)
   H2O + Three disacharide linked murein units (tetrapeptide crosslinked tetrapeptide (A2pm->D-ala) & tetrapeptide corsslinked tetrapeptide (A2pm->D-ala)) (middle of chain) → Three disacharide linked murein units (tetrapeptide crosslinked tetrapeptide (A2pm->D-ala), one uncrosslinked tetrapaptide) (middle of chain)  (periplasm)
   Genes: WP_012603294.1 or WP_012604708.1

27. Murein lytic transglycosylase (murein4px4p4p) (periplasm)
   Three disacharide linked murein units (tetrapeptide crosslinked tetrapeptide (A2pm->D-ala), one uncrosslinked tetrapaptide) (middle of chain) → N-Acetyl-D-glucosamine(anhydrous)N-Acetylmuramyl-tetrapeptide + Two disacharide linked murein units, tetrapeptide corsslinked tetrapeptide (A2pm->D-ala) (middle of chain)  (periplasm)
   Genes: mltA or WP_012603289.1 or WP_012603473.1 or WP_012604589.1 or WP_012604843.1 or WP_041472746.1

28. Murein D,D-endopeptidase (murein4px4p) (periplasm)
   H2O + Two disacharide linked murein units, tetrapeptide corsslinked tetrapeptide (A2pm->D-ala) (middle of chain) → Two linked disacharide tetrapeptide murein units (uncrosslinked, middle of chain)  (periplasm)
   Genes: WP_012603294.1 or WP_012604708.1

29. Murein lytic transglycosylase (murein4p4p) (periplasm)
   Two linked disacharide tetrapeptide murein units (uncrosslinked, middle of chain) → 2 N-Acetyl-D-glucosamine(anhydrous)N-Acetylmuramyl-tetrapeptide  (periplasm)
   Genes: mltA or WP_012603289.1 or WP_012603473.1 or WP_012604589.1 or WP_012604843.1 or WP_041472746.1

30. Murein L,D-endopeptidase (murein5px3p) (periplasm)
   H2O + Two disacharide linked murein units, pentapeptide corsslinked tripeptide (A2pm->A2pm) (middle of chain) → Two linked disacharide pentapeptide and tripeptide murein units (uncrosslinked, middle of chain)  (periplasm)
   Genes: OCV30_RS12450 or WP_012600886.1 or WP_012603057.1 or WP_012603508.1 or WP_012604577.1 or WP_012604755.1

31. Murein lytic transglycosylase (murein3p3p) (periplasm)
   Two linked disacharide tripeptide murein units (uncrosslinked, middle of chain) → 2 N-Acetyl-D-glucosamine(anhydrous)N-Acetylmuramyl-tripeptide  (periplasm)
   Genes: mltA or WP_012603289.1 or WP_012603473.1 or WP_012604589.1 or WP_012604843.1 or WP_041472746.1